A KEGG organism pathway
Organism: Lysobacter soyae (Prokaryotes > Bacteria > other Gammaproteobacteria > Lysobacter)
The steps and any description are KEGG's general ones. This genome's genes are matched to them by orthology.
Only part of this genome's gene assignments is listed here.

Reactions
  3-Chloro-2-methyldienelactone => 3-Chloro-2-methylmaleylacetate. 3-Chloro-2-methyldienelactone + H2O <=> 3-Chloro-2-methylmaleylacetate (R09220, EC 3.1.1.45). Catalysed by carboxymethylenebutenolidase: H8L67_05360.
  2-Chloro-5-methyl-cis-dienelactone => 2-Chloro-5-methylmaleylacetate. 2-Chloro-5-methyl-cis-dienelactone + H2O <=> 2-Chloro-5-methylmaleylacetate (R09222, EC 3.1.1.45). Catalysed by carboxymethylenebutenolidase: H8L67_05360.

The pathway described above: Toluene degradation - Lysobacter soyae
KEGG pathway lsy00623
Class: Metabolism > Xenobiotics biodegradation and metabolism
